Dimethylallyl diphosphate biosynthesis in Gallibacterium genomosp. 3

Class: Isoprenoid biosynthesis. Proteins placed by automatic annotation (unreviewed entries).

Sub-pathway: dimethylallyl diphosphate from (2E)-4-hydroxy-3-methylbutenyl diphosphate
Step 1 of 1: 4-hydroxy-3-methylbut-2-enyl diphosphate reductase (EC 1.17.7.4). Genes: ispH (QV01_03915, A0A1A7NT22)
  isopentenyl diphosphate + 2 oxidized [2Fe-2S]-[ferredoxin] + H2O = (2E)-4-hydroxy-3-methylbut-2-enyl diphosphate + 2 reduced [2Fe-2S]-[ferredoxin] + 2 H(+) [RHEA:24488]
  dimethylallyl diphosphate + 2 oxidized [2Fe-2S]-[ferredoxin] + H2O = (2E)-4-hydroxy-3-methylbut-2-enyl diphosphate + 2 reduced [2Fe-2S]-[ferredoxin] + 2 H(+) [RHEA:24825]
